A KEGG organism pathway
Organism: Sphingobacterium multivorum (Prokaryotes > Bacteria > Bacteroidota > Sphingobacterium)
Derived from the reference map by orthology, which does not show that the pathway is active here.

## Interactions and regulation (reference wiring, genes placed by orthology)
* Key: -> activation, -| inhibition, => induced expression, =| repressed expression, --- binding, -+- dissociation, ..> indirect effect, -/- lost interaction, ... state change.
* I6J00_04060 [luxS] is linked to R-THMF (relation type not given)

## Genes
* I6J00_04060: S-ribosylhomocysteine lyase [K07173; EC 4.4.1.21]
* I6J00_19190: anthranilate synthase component I family protein [K01657; EC 4.1.3.27]
* I6J00_19180: aminodeoxychorismate/anthranilate synthase component II [K01658; EC 4.1.3.27]
* I6J00_00815: long-chain fatty acid--CoA ligase [K01897; EC 6.2.1.3]
* I6J00_11895: long-chain fatty acid--CoA ligase [K01897; EC 6.2.1.3]
* I6J00_24375: long-chain fatty acid--CoA ligase [K01897; EC 6.2.1.3]
* I6J00_23275: Crp/Fnr family transcriptional regulator [K10914]
* I6J00_10120: hypothetical protein [K01218; EC 3.2.1.78]
* I6J00_10130: hypothetical protein [K01218; EC 3.2.1.78]
* ribD (I6J00_07790): bifunctional diaminohydroxyphosphoribosylaminopyrimidine deaminase/5-amino-6-(5-phosphoribosylamino)uracil reductase RibD [K11752; EC 3.5.4.26, 1.1.1.193]
* I6J00_07175: efflux transporter outer membrane subunit [K18139]
* I6J00_07290: efflux transporter outer membrane subunit [K18139]
* I6J00_10640: TolC family protein [K18139]
* I6J00_21510: peptidase domain-containing ABC transporter [K20344]
* I6J00_21505: HlyD family efflux transporter periplasmic adaptor subunit [K20345]
* yidC (I6J00_12895): membrane protein insertase YidC [K03217]
* secDF (I6J00_11740): protein translocase subunit SecDF [K12257]
* secE (I6J00_21445): preprotein translocase subunit SecE [K03073]
* secG (I6J00_19120): preprotein translocase subunit SecG [K03075]
* secY (I6J00_19555): preprotein translocase subunit SecY [K03076]
* yajC (I6J00_07365): preprotein translocase subunit YajC [K03210]
* secA (I6J00_17030): preprotein translocase subunit SecA [K03070; EC 7.4.2.8]
* ftsY (I6J00_17145): signal recognition particle-docking protein FtsY [K03110]
* ffh (I6J00_21130): signal recognition particle protein [K03106; EC 3.6.5.4]
* I6J00_08910: phospholipase C, phosphocholine-specific [K01114; EC 3.1.4.3]
* I6J00_12475: phospholipase C, phosphocholine-specific [K01114; EC 3.1.4.3]
* I6J00_18400: phospholipase C, phosphocholine-specific [K01114; EC 3.1.4.3]
* I6J00_20950: phospholipase C, phosphocholine-specific [K01114; EC 3.1.4.3]
* I6J00_03245: lantibiotic dehydratase [K20483; EC 3.13.2.4]

The pathway described above: Quorum sensing - Sphingobacterium multivorum
KEGG pathway smui02024
Class: Cellular Processes > Cellular community - prokaryotes

Quorum sensing (QS) is a regulatory system that allows bacteria to share information about cell density and adjust gene expression accordingly. All QS bacteria produce and release chemical signal molecules called autoinducers (AIs) that increase in concentration as a function of cell density. The most commonly studied AIs belong to one of the following three categories: acylated homoserine lactones, also referred to as AI-1, used by Gram-negative bacteria; peptide signals, used by Gram-positive bacteria; and AI-2, used by both Gram-negative and Gram-positive bacteria. QS can be divided into at least 4 steps: production of AIs by the bacterial cell; release of AIs, either actively or passively, into the surrounding environment; recognition of AIs by specific receptors; and leading to changes in gene regulation once they exceed a threshold concentration. The processes controlled by QS include virulence, competence, conjugation, antibiotic production, motility, sporulation, and biofilm formation.
